A KEGG organism pathway
Organism: Melitaea cinxia (Glanville fritillary) (Eukaryotes > Animals > Insects > Lepidoptera)
Genes are placed on KEGG's reference pathway by orthology. The organism may not use every step.

Interactions and regulation (reference wiring, genes placed by orthology)
- Key: -> activation, -| inhibition, => induced expression, =| repressed expression, --- binding, -+- dissociation, ..> indirect effect, -/- lost interaction, ... state change.
- 123658262 [NRCAM] --- 123658262 [NRCAM]
- 123658262 [NRCAM] -> PlexA/PlexB; 123666433 [ANK2]/123666447 [ANK2]/123666449 [ANK2]
- 123666433 [ANK2]/123666447 [ANK2]/123666449 [ANK2] --- kst/beta-Spec/alpha-Spec
- Fak -> Src64B
- Src64B -> Rho1
- 123659449 [NTN1] --- 123654167 [UNC5]/123654578 [UNC5]/123654760 [UNC5]
- 123654167 [UNC5]/123654578 [UNC5]/123654760 [UNC5] -> csw/123668588 [PTPN11]
- Src64B -> 123654167 [UNC5]/123654578 [UNC5]/123654760 [UNC5] (phosphorylation)
- Fak -> 123654167 [UNC5]/123654578 [UNC5]/123654760 [UNC5] (phosphorylation)
- sl -> D-myo-Inositol 1,4,5-trisphosphate
- sli --- 123657711 [ROBO2]/123657911 [ROBO2]/123669919 [ROBO2]
- 123657711 [ROBO2]/123657911 [ROBO2]/123669919 [ROBO2] -> 123661162 [SRGAP]; Abl
- 123657711 [ROBO2]/123657911 [ROBO2]/123669919 [ROBO2] -| Akt
- Abl -| arm (phosphorylation)
- 123661162 [SRGAP] -| Cdc42; Rho1
- Akt -| sgg (phosphorylation)
- sgg -| arm (phosphorylation)
- 123661162 [SRGAP] -| the complex of zip + sqh
- 123667142 [WASL] -> A1/123656991 [ACTB_G1]/123657320 [ACTB_G1]
- 123665668 [EPB41L1_2_3] --- alpha-Spec
- Cdc42 -> IRSp53
- IRSp53 -> A1/123656991 [ACTB_G1]/123657320 [ACTB_G1] (indirect effect)
- Arf51F -> Rac1/Mtl/RhoL
- sns --- sns; rst/123667434 [KIRREL]/123667619 [KIRREL]
- rst/123667434 [KIRREL]/123667619 [KIRREL] -> pyd; dock; the complex of baz + par-6 + aPKC
- dock -> 123667142 [WASL] (indirect effect)
- 123667142 [WASL] -> Arpc5 group (Arpc5, Arpc4, Arpc3A, Arpc1, Arp3, Arp2, Arpc2) (indirect effect)
- Arpc5 group -> A1/123656991 [ACTB_G1]/123657320 [ACTB_G1]
- pyd -> Magi (indirect effect)
- Magi -> A1/123656991 [ACTB_G1]/123657320 [ACTB_G1]
- sns -> pyd; dock; the complex of baz + par-6 + aPKC
- rst/123667434 [KIRREL]/123667619 [KIRREL] --- sns; rst/123667434 [KIRREL]/123667619 [KIRREL]
- Rho1 group (Rho1, Rac1, Mtl, RhoL) -> Fak (indirect effect)
- sl -> Calcium cation (indirect effect)
- 123665668 [EPB41L1_2_3] -> A1/123656991 [ACTB_G1]/123657320 [ACTB_G1] (indirect effect)

Genes
- 123658262: neuroglian [K06756]
- 123666433: serine/threonine-protein phosphatase 6 regulatory ankyrin repeat subunit B-like [K09255]
- 123666447: titin homolog [K09255]
- 123666449: ankyrin-3 [K09255]
- alpha-Spec (123666410): spectrin alpha chain [K06114]
- beta-Spec (123661144): spectrin beta chain [K06115]
- kst (123666816): spectrin beta chain, non-erythrocytic 5 [K06115]
- 123656991: actin-5C [K05692]
- 123657320: actin, cytoplasmic A3a [K05692]
- A1 (123664493): actin, muscle [K05692]
- PlexA (123661158): plexin A3 [K06820]
- PlexB (123669342): plexin-B [K06820]
- Tua3 (123654438): tubulin alpha-8 chain-like isoform X1 [K07374]
- Tua2 (123655185): tubulin alpha-1A chain-like [K07374]
- 123658455: tubulin alpha chain-like [K07374]
- Tua1 (123666524): tubulin alpha chain [K07374]
- 123668634: tubulin alpha-1 chain-like [K07374]
- 123662879: tubulin beta chain-like [K07375]
- 123662890: tubulin beta chain [K07375]
- 123662900: tubulin beta-4B chain-like [K07375]
- 123665632: tubulin beta-1 chain [K07375]
- Tub1 (123665679): tubulin beta-1 chain-like [K07375]
- 123665722: tubulin beta chain-like [K07375]
- 123665917: tubulin beta chain-like isoform X1 [K07375]
- 123665918: tubulin beta chain-like isoform X1 [K07375]
- 123666141: tubulin beta chain-like [K07375]
- 123666589: tubulin beta chain [K07375]
- Cad96Ca (123655401): tyrosine kinase receptor Cad96Ca [K04362; EC 2.7.10.1]
- 123665668: protein 4.1 homolog [K23961]
- 123660884: fasciclin-2-like [K06491]
- Fas2 (123661235): fasciclin-2 [K06491]
- Appl (123660829): amyloid-beta-like protein [K04520]
- Nrx-IV (123655063): neurexin-4 [K07380]
- shaker (123668489): potassium voltage-gated channel protein Shaker [K04874]
- 123663740: dynein light chain 2, cytoplasmic [K10418]
- 123659449: netrin-B-like [K06843]
- Fak (123665469): focal adhesion kinase 1 [K05725; EC 2.7.10.2]
- Src64B (123659634): tyrosine-protein kinase Src64B [K05704; EC 2.7.10.2]
- Rho1 (123661508): ras-like GTP-binding protein Rho1 isoform X1 [K04513]
- Cdc42 (123668575): cdc42 homolog [K04393]
- Rac1 (123657405): ras-related protein Rac1 [K04392]
- Mtl (123657763): ras-related C3 botulinum toxin substrate 1 [K04392]
- RhoL (123664352): ras-like GTP-binding protein RhoL [K04392]
- sl (123668610): 1-phosphatidylinositol 4,5-bisphosphate phosphodiesterase gamma-1 [K01116; EC 3.1.4.11]
- 123654167: netrin receptor UNC5C-like [K07521]
- 123654578: netrin receptor unc-5-like [K07521]
- 123654760: netrin receptor UNC5C-like [K07521]
- 123668588: tyrosine-protein phosphatase corkscrew-like [K07293; EC 3.1.3.48]
- csw (123670009): tyrosine-protein phosphatase non-receptor type 11 [K07293; EC 3.1.3.48]
- sli (123667083): protein slit [K06839]
- 123657711: netrin receptor DCC-like [K06754]
- 123657911: protein sax-3-like [K06754]
- 123669919: roundabout homolog 2-like [K06754]
- 123661162: rho GTPase-activating protein 4-like [K07526]
- Abl (123668536): tyrosine-protein kinase Abl [K06619; EC 2.7.10.2]
- Akt (123660767): RAC serine/threonine-protein kinase [K04456; EC 2.7.11.1]
- sgg (123660904): LOW QUALITY PROTEIN: glycogen synthase kinase-3 beta-like [K03083; EC 2.7.11.26]
- arm (123654064): armadillo segment polarity protein [K02105]
- 123669510: CDK5 and ABL1 enzyme substrate 2 [K28621]
- sns (123667476): nephrin [K24496]
- 123667142: neural Wiskott-Aldrich syndrome protein-like [K23612]
- zip (123657483): myosin heavy chain, non-muscle [K10352]
- sqh (123663185): myosin regulatory light chain sqh [K12757]
- IRSp53 (123657333): uncharacterized protein LOC123657333 [K05627]
- Arf51F (123657742): ADP-ribosylation factor 6 [K07941]
- 123667434: irregular chiasm C-roughest protein-like [K25874]
- rst (123667555): irregular chiasm C-roughest protein-like [K25874]
- 123667619: irregular chiasm C-roughest protein-like [K25874]
- pyd (123664243): tight junction protein ZO-1-like [K05701]
- Magi (123666457): membrane-associated guanylate kinase, WW and PDZ domain-containing protein 1 [K05631]
- dock (123669656): cytoplasmic protein NCK1 [K19862]
- Arp2 (123667495): actin-related protein 2 [K17260]
- Arp3 (123661522): actin-related protein 3 [K18584]
- Arpc1 (123659997): actin-related protein 2/3 complex subunit 1A-B [K05757]
- Arpc2 (123660269): actin-related protein 2/3 complex subunit 2 [K05758]
- Arpc3A (123663172): actin-related protein 2/3 complex subunit 3 [K05756]
- Arpc4 (123663771): actin-related protein 2/3 complex subunit 4 [K05755]
- Arpc5 (123669153): actin-related protein 2/3 complex subunit 5-B [K05754]
- baz (123653792): partitioning defective 3 homolog [K04237]
- par-6 (123665513): partitioning defective 6 homolog beta [K06093]
- aPKC (123660609): LOW QUALITY PROTEIN: atypical protein kinase [K06069; EC 2.7.11.13]

This pathway is IgSF CAM signaling - Melitaea cinxia (Glanville fritillary).
KEGG pathway mcix04517
